CMP-3-deoxy-D-manno-octulosonate biosynthesis in Poriferisphaera corsica

Class: Nucleotide-sugar biosynthesis. Proteins placed by automatic annotation (unreviewed entries).

Sub-pathway: CMP-3-deoxy-D-manno-octulosonate from 3-deoxy-D-manno-octulosonate and CTP
Step 1 of 1: 3-deoxy-manno-octulosonate cytidylyltransferase (EC 2.7.7.38). Genes: kpsU (KS4_04370, A0A517YQA3)
  3-deoxy-alpha-D-manno-oct-2-ulosonate + CTP = CMP-3-deoxy-beta-D-manno-octulosonate + diphosphate [RHEA:23448]
